Spermidine biosynthesis in Caldibacillus debilis GB1

Class: Amine and polyamine biosynthesis. Proteins placed by automatic annotation (unreviewed entries).

Sub-pathway: spermidine from putrescine
Step 1 of 1: spermidine synthase (EC 2.5.1.16). Genes: speE (Cdeb_00463, A0A420VGF5), speE (Cdeb_00482, A0A420VHA7)
  S-adenosyl 3-(methylsulfanyl)propylamine + putrescine = S-methyl-5'-thioadenosine + spermidine + H(+) [RHEA:12721]
